# Phytohormone action > cytokinin > biosynthesis

Organism: Glycine max
Source: MapMan bin assignment (MapMan store resource 533)

Phytohormone action > cytokinin > biosynthesis > IP-type-cytokinin synthase (IPT) (10):
IPT LOC100799520 LOC100803964 LOC100813761 LOC100799145 LOC100782474 glyma.08g364900 LOC100777757 LOC100817288 LOC100778430

Phytohormone action > cytokinin > biosynthesis > zeatin-type-cytokinin synthase (CYP735A) (3):
LOC100812567, LOC100812443, LOC100808392

Phytohormone action > cytokinin > biosynthesis > cytokinin phosphoribohydrolase (LOG) (22):
LOC100780273, LOC100811032, LOC100810349, LOC100783827, LOC100811156, LOC100815440, glyma.14g097200, LOC100788087, LOC100819644, LOC100792663, LOC100787375, LOC100791145, LOC100785143, LOC100802378, LOC100785484, LOC100814612, LOC100782787, LOC100815735, LOC100816928, LOC100819765, LOC100810030, LOC100306704

Identifier: 11.4.1
Parent bin: Phytohormone action > cytokinin
Child terms with annotated genes: Phytohormone action > cytokinin > biosynthesis > IP-type-cytokinin synthase (IPT) (10); Phytohormone action > cytokinin > biosynthesis > zeatin-type-cytokinin synthase (CYP735A) (3); Phytohormone action > cytokinin > biosynthesis > cytokinin phosphoribohydrolase (LOG) (22)
